MapMan bin: Coenzyme metabolism > chlorophyll metabolism > chlorophyll catabolism > PAO-phyllobilin pathway > red chlorophyll catabolite reductase (RCCR)
Species: Cenchrus purpureus
Database: MapMan bin assignment (PLAZA 5.0)
Identifier: 7.13.2.5.4
Parent bin: Coenzyme metabolism > chlorophyll metabolism > chlorophyll catabolism > PAO-phyllobilin pathway

Genes assigned to this bin (3):
- GWHGAORA017847
- GWHGAORA017864
- GWHGAORA052569
